One subsystem of EMBL GEMs Nocardia cummidelens NBRC 100378, a genome-scale metabolic model of Nocardia cummidelens NBRC 100378: 27 reactions and 23 genes.
The model file names no subsystems; reactions are grouped by the subsystem or pathway that their identifiers have in BiGG, VMH, KEGG or MetaCyc, so a group may be only a fragment of its pathway.

1. 4 aminobutyrate reversible transport in via proton symport
   4-Aminobutanoate [extracellular space] + H+ [extracellular space] ⇌ 4-Aminobutanoate [cytosol] + H+ [cytosol]
   Genes: WP_063004073.1

2. Acetaldehyde reversible transport
   Acetaldehyde [extracellular space] ⇌ Acetaldehyde [cytosol]
   Genes: none (spontaneous)

3. L alanine reversible transport via proton symport
   L-Alanine [extracellular space] + H+ [extracellular space] ⇌ L-Alanine [cytosol] + H+ [cytosol]
   Genes: WP_056814590.1

4. L arganine reversible transport via proton symport
   L-Arginine [extracellular space] + H+ [extracellular space] → L-Arginine [cytosol] + H+ [cytosol]
   Genes: WP_063005610.1 or (WP_063003686.1 and WP_063005610.1)

5. ARGtiDF
   L-Arginine [extracellular space] ⇌ L-Arginine [cytosol]
   Genes: WP_063005610.1

6. Butyrate transport via proton symport, reversible
   Butyrate (n-C4:0) [extracellular space] + H+ [extracellular space] ⇌ Butyrate (n-C4:0) [cytosol] + H+ [cytosol]

7. Benzoate transport (diffusion)
   Benzoate [extracellular space] ⇌ Benzoate [cytosol]
   Genes: none (spontaneous)

8. Choline transport via proton symport
   Choline [extracellular space] + H+ [extracellular space] ⇌ Choline [cytosol] + H+ [cytosol]
   Genes: WP_084465885.1

9. CO2 transporter via diffusion
   CO2 [extracellular space] ⇌ CO2 [cytosol]
   Genes: none (spontaneous)

10. Cytidine transport in via sodium symport
   Cytidine [extracellular space] + Sodium [extracellular space] → Cytidine [cytosol] + Sodium [cytosol]

11. D-glucose transport in via proton symport
   D-Glucose [extracellular space] + H+ [extracellular space] → D-Glucose [cytosol] + H+ [cytosol]
   Genes: WP_063004892.1

12. Guanine reversible transport via proton symport
   Guanine [extracellular space] + H+ [extracellular space] → Guanine [cytosol] + H+ [cytosol]
   Genes: WP_056817831.1

13. H2O transport via diffusion
   H2O [extracellular space] ⇌ H2O [cytosol]
   Genes: OHS03_RS01355 (can also be spontaneous)

14. H2St
   Hydrogen sulfide [extracellular space] ⇌ Hydrogen sulfide [cytosol]
   Genes: none (spontaneous)

15. Hypoxanthine reversible transport via proton symport
   H+ [extracellular space] + Hypoxanthine [extracellular space] → H+ [cytosol] + Hypoxanthine [cytosol]
   Genes: WP_056817831.1

16. Potassium reversible transport  via proton symport
   H+ [extracellular space] + Potassium [extracellular space] → H+ [cytosol] + Potassium [cytosol]
   Genes: WP_084465546.1

17. Lactose transport via proton symport
   H+ [extracellular space] + Lactose [extracellular space] ⇌ H+ [cytosol] + Lactose [cytosol]

18. LYStiDF
   L-Lysine [extracellular space] ⇌ L-Lysine [cytosol]
   Genes: WP_063005610.1

19. Sodium proton antiporter  HNA is 11
   Sodium [cytosol] + H+ [extracellular space] → H+ [cytosol] + Sodium [extracellular space]
   Genes: OHS03_RS26155 or mnhG or OHS03_RS34325 or WP_063004112.1 or WP_063004113.1 or WP_063004441.1 or WP_063005040.1 or WP_063006584.1

20. Ammonia reversible transport
   Ammonium [extracellular space] ⇌ Ammonium [cytosol]
   Genes: WP_056811851.1 (can also be spontaneous)

21. NO transport (diffusion)
   Nitric oxide [extracellular space] ⇌ Nitric oxide [cytosol]

22. O2 transport  diffusion
   O2 [extracellular space] ⇌ O2 [cytosol]
   Genes: none (spontaneous)

23. Ornithine transport via diffusion
   Ornithine [extracellular space] ⇌ Ornithine [cytosol]
   Genes: WP_063005610.1

24. Pantothenate reversible transport via proton symport
   H+ [extracellular space] + (R)-Pantothenate [extracellular space] ⇌ H+ [cytosol] + (R)-Pantothenate [cytosol]
   Genes: WP_063005368.1

25. L proline reversible transport via proton symport
   H+ [extracellular space] + L-Proline [extracellular space] ⇌ H+ [cytosol] + L-Proline [cytosol]
   Genes: WP_063003701.1 or WP_084465376.1

26. Spermidine transport out via proton antiport
   Spermidine [cytosol] + H+ [extracellular space] → H+ [cytosol] + Spermidine [extracellular space]
   Genes: WP_056812542.1

27. Succinate transport via proton symport
   H+ [extracellular space] + Succinate [extracellular space] ⇌ H+ [cytosol] + Succinate [cytosol]
   Genes: WP_056815922.1

Subsystem: Transport, extracellular